A KEGG organism pathway
Organism: Actinobacillus porcitonsillarum (Prokaryotes > Bacteria > other Gammaproteobacteria > Actinobacillus)
Derived from the reference map by orthology, which does not show that the pathway is active here.

## Reaction sequence 1
(1) 5-Phospho-alpha-D-ribose 1-diphosphate <=> 1-(5-Phospho-D-ribosyl)-ATP. 1-(5-Phospho-D-ribosyl)-ATP + Diphosphate <=> ATP + 5-Phospho-alpha-D-ribose 1-diphosphate (R01071, EC 2.4.2.17). Catalysed by ATP phosphoribosyltransferase: DDU33_00350.
(2) 1-(5-Phospho-D-ribosyl)-ATP => Phosphoribosyl-AMP. 1-(5-Phospho-D-ribosyl)-ATP + H2O <=> Phosphoribosyl-AMP + Diphosphate (R04035, EC 3.6.1.31). Catalysed by phosphoribosyl-AMP cyclohydrolase / phosphoribosyl-ATP pyrophosphohydrolase: DDU33_00280.
(3) Phosphoribosyl-AMP => 5-(5-Phospho-D-ribosylaminoformimino)-1-(5-phosphoribosyl)-imidazole-4-carboxamide. Phosphoribosyl-AMP + H2O <=> 5-(5-Phospho-D-ribosylaminoformimino)-1-(5-phosphoribosyl)-imidazole-4-carboxamide (R04037, EC 3.5.4.19). Catalysed by phosphoribosyl-AMP cyclohydrolase / phosphoribosyl-ATP pyrophosphohydrolase: DDU33_00280.
(4) 5-(5-Phospho-D-ribosylaminoformimino)-1-(5-phosphoribosyl)-imidazole-4-carboxamide <=> N-(5'-Phospho-D-1'-ribulosylformimino)-5-amino-1-(5''-phospho-D-ribosyl)-4-imidazolecarboxamide (R04640, EC 5.3.1.16). Catalysed by phosphoribosylformimino-5-aminoimidazole carboxamide ribotide isomerase: hisA (DDU33_00295).
(5) N-(5'-Phospho-D-1'-ribulosylformimino)-5-amino-1-(5''-phospho-D-ribosyl)-4-imidazolecarboxamide => D-erythro-1-(Imidazol-4-yl)glycerol 3-phosphate. N-(5'-Phospho-D-1'-ribulosylformimino)-5-amino-1-(5''-phospho-D-ribosyl)-4-imidazolecarboxamide + L-Glutamine <=> D-erythro-1-(Imidazol-4-yl)glycerol 3-phosphate + 1-(5'-Phosphoribosyl)-5-amino-4-imidazolecarboxamide + L-Glutamate (R04558, EC 4.3.2.10). Catalysed by imidazole glycerol-phosphate synthase subunit HisF: hisF (DDU33_00290); imidazole glycerol-phosphate synthase subunit HisH: hisH (DDU33_00310).
(6) D-erythro-1-(Imidazol-4-yl)glycerol 3-phosphate => 3-(Imidazol-4-yl)-2-oxopropyl phosphate. D-erythro-1-(Imidazol-4-yl)glycerol 3-phosphate <=> 3-(Imidazol-4-yl)-2-oxopropyl phosphate + H2O (R03457, EC 4.2.1.19). Catalysed by imidazoleglycerol-phosphate dehydratase / histidinol-phosphatase: DDU33_00325.
(7) 3-(Imidazol-4-yl)-2-oxopropyl phosphate <=> L-Histidinol phosphate. L-Histidinol phosphate + 2-Oxoglutarate <=> 3-(Imidazol-4-yl)-2-oxopropyl phosphate + L-Glutamate (R03243, EC 2.6.1.9). Catalysed by histidinol-phosphate aminotransferase: DDU33_07735, DDU33_00335.
(8) L-Histidinol phosphate => L-Histidinol. L-Histidinol phosphate + H2O <=> L-Histidinol + Orthophosphate (R03013, EC 3.1.3.15). Catalysed by imidazoleglycerol-phosphate dehydratase / histidinol-phosphatase: DDU33_00325.
(9) L-Histidinol => L-Histidinal. L-Histidinol + NAD+ <=> L-Histidinal + NADH + H+ (R03012, EC 1.1.1.23). Catalysed by histidinol dehydrogenase: hisD (DDU33_00340).
(10) L-Histidinal => L-Histidine. L-Histidinal + H2O + NAD+ <=> L-Histidine + NADH + H+ (R01163, EC 1.1.1.23). Catalysed by histidinol dehydrogenase: hisD.

Name of this pathway: Histidine metabolism - Actinobacillus porcitonsillarum
KEGG pathway apor00340
Class: Metabolism > Amino acid metabolism

## Modules complete in this genome
- Histidine biosynthesis, PRPP => histidine (M00026)
